Carbohydrate-active enzymes of one genome, by CAZy family (locus or protein name [GenBank protein]).
Glycoside Hydrolases (GH) in 45 proteins; GlycosylTransferases (GT) in 42 proteins; Polysaccharide Lyases (PL) in 4 proteins; Carbohydrate Esterases (CE) in 11 proteins; Carbohydrate-Binding Modules (CBM) in 23 proteins

GH1
  D9C12_03380 [AYK72970.1]
  D9C12_04595 [AYK73185.1]
  D9C12_00770 [AYK72566.1]
GH3
  D9C12_02435 [AYK72817.1]
GH4
  D9C12_05615 [AYK73362.1]
  D9C12_06115 [AYK73453.1]
  D9C12_22405 [AYK76338.1]
  D9C12_17330 [AYK75435.1]
GH5+CBM3
  D9C12_11780 [AYK74463.1]
GH11
  D9C12_12245 [AYK74538.1]
GH13
  D9C12_03060 [AYK72919.1]
  D9C12_05930 (TreC) [AYK73419.1]
  D9C12_20280 [AYK75948.1]
GH16
  D9C12_00205 [AYK72465.1]
GH23
  D9C12_06790 [AYK73561.1]
  D9C12_08080 [AYK76399.1]
  D9C12_12525 [AYK74580.1]
  D9C12_22970 [AYK76609.1]
GH26
  D9C12_04615 [AYK73188.1]
GH32
  D9C12_22105 [AYK76284.1]
  D9C12_20235 [AYK75942.1]
GH32+CBM66
  D9C12_15630 [AYK75134.1]
GH42
  D9C12_20070 [AYK75913.1]
  D9C12_05590 [AYK73358.1]
GH43
  D9C12_00415 [AYK72500.1]
  D9C12_16630 [AYK76468.1]
GH43+CBM91
  D9C12_11450 [AYK74406.1]
GH46
  D9C12_15550 [AYK75118.1]
GH51
  D9C12_16470 [AYK76467.1]
  D9C12_16585 [AYK75307.1]
GH53
  D9C12_20065 [AYK75912.1]
GH65
  D9C12_20285 [AYK75949.1]
GH68
  D9C12_20230 [AYK75941.1]
GH73
  D9C12_04960 [AYK73246.1]
  D9C12_19585 [AYK75826.1]
  D9C12_20925 [AYK76069.1]
  D9C12_17875 [AYK75517.1]
GH105
  D9C12_05550 [AYK73352.1]
  D9C12_17245 [AYK75423.1]
GHnc
  D9C12_18770 [AYK75675.1]
GT1
  D9C12_08550 [AYK73873.1]
  D9C12_04535 [AYK73175.1]
  D9C12_12695 [AYK74611.1]
GT2
  D9C12_22040 [AYK76271.1]
  D9C12_20140 [AYK75926.1]
  D9C12_20820 [AYK76052.1]
  D9C12_20165 [AYK75931.1]
  D9C12_12905 [AYK74650.1]
  D9C12_05695 [AYK73377.1]
  D9C12_06305 [AYK73488.1]
  D9C12_08945 [AYK73945.1]
  D9C12_20150 [AYK75928.1]
  D9C12_09205 [AYK73992.1]
  D9C12_22080 [AYK76279.1]
GT4
  D9C12_14785 [AYK74992.1]
  D9C12_20170 [AYK75932.1]
  D9C12_20900 [AYK76064.1]
  D9C12_17630 [AYK75494.1]
  D9C12_08315 [AYK73835.1]
  D9C12_17645 [AYK75497.1]
  D9C12_13350 (BshA) [AYK74734.1]
  D9C12_20160 [AYK75930.1]
  D9C12_20845 [AYK76056.1]
  D9C12_20815 [AYK76503.1]
GT5
  D9C12_17665 (GlgA) [AYK75501.1]
GT8
  D9C12_22315 [AYK76322.1]
GT26
  D9C12_20915 [AYK76067.1]
GT28
  D9C12_09185 [AYK73989.1]
  D9C12_13050 [AYK74679.1]
  D9C12_10185 (MurG) [AYK74174.1]
GT35
  D9C12_17660 [AYK75500.1]
GT51
  D9C12_18090 [AYK75553.1]
  D9C12_07320 [AYK73659.1]
  D9C12_13280 [AYK74721.1]
  D9C12_21825 [AYK76229.1]
GT119
  D9C12_10180 (SpovE) [AYK74173.1]
  D9C12_22145 [AYK76291.1]
  D9C12_09990 [AYK74137.1]
GT122
  D9C12_20155 [AYK75929.1]
GTnc
  D9C12_22010 [AYK76265.1]
  D9C12_05700 [AYK73378.1]
  D9C12_05690 [AYK73376.1]
PL1
  D9C12_05825 [AYK73400.1]
PL3
  D9C12_20480 [AYK75986.1]
PL9
  D9C12_21310 [AYK76137.1]
PL11
  D9C12_05580 [AYK73357.1]
CE4
  D9C12_10935 [AYK74318.1]
  D9C12_08490 [AYK73863.1]
  D9C12_02295 [AYK72809.1]
  D9C12_06010 [AYK73435.1]
  D9C12_07080 [AYK73614.1]
CE7
  D9C12_03240 [AYK72948.1]
CE9
  D9C12_20515 (NagA) [AYK75993.1]
CE12
  D9C12_05560 [AYK73354.1]
  D9C12_00235 [AYK72471.1]
  D9C12_05585 [AYK76384.1]
CE14
  D9C12_13355 (Bshb1) [AYK74735.1]
CBM34+GH13
  D9C12_20310 [AYK75954.1]
CBM50
  D9C12_16075 [AYK75215.1]
  D9C12_13645 [AYK74790.1]
  D9C12_19555 [AYK75820.1]
  D9C12_09555 [AYK76411.1]
  D9C12_08900 [AYK73937.1]
  D9C12_18730 [AYK75668.1]
  D9C12_08835 [AYK73924.1]
  D9C12_08695 [AYK73896.1]
  D9C12_16220 [AYK75244.1]
CBM50+CBM50
  D9C12_12575 [AYK74590.1]
CBM50+CBM50+CBM50
  D9C12_06960 [AYK73593.1]
CBM50+CBM50+CBM50+CBM50
  D9C12_12690 [AYK74610.1]
CBM50+CBM50+CBM50+CBM50+CBM50
  D9C12_06930 [AYK73587.1]
CBM50+CBM50+CBM50+CBM50+GH19
  D9C12_02710 [AYK72858.1]
CBM50+CBM50+GH18
  D9C12_01455 [AYK72667.1]
  D9C12_04530 [AYK73174.1]
CBM63
  D9C12_12115 [AYK74519.1]
CBM68+CBM48+GH13
  D9C12_17155 (PulA) [AYK75409.1]

Name of this entry: Bacillus subtilis subsp. subtilis 2RL2-3.